Carbohydrate-active enzymes of one genome, by CAZy family (locus or protein name [GenBank protein]).
Glycoside Hydrolases (GH) in 7 proteins; GlycosylTransferases (GT) in 6 proteins; Carbohydrate Esterases (CE) in 1 proteins; Carbohydrate-Binding Modules (CBM) in 3 proteins

GH3
  bpuCAU1_001293 [XXG16013.1]
  bpuCAU1_001428 [XXG16502.1]
  bpuCAU1_000629 [XXG15641.1]
GH23
  bpuCAU1_000262 [XXG15876.1]
GH63
  bpuCAU1_000376 [XXG15422.1]
GH77
  bpuCAU1_000162 (MalQ) [XXG15228.1]
GHnc
  bpuCAU1_000532 [XXG15561.1]
GT2
  bpuCAU1_000580 [XXG15601.1]
GT4
  bpuCAU1_000457 [XXG15493.1]
GT28
  bpuCAU1_000782 (MurG) [XXG15775.1]
GT51
  bpuCAU1_000744 [XXG15741.1]
GT119
  bpuCAU1_000305 (FtsW) [XXG15879.1]
  bpuCAU1_000731 (RodA) [XXG15729.1]
CE9
  bpuCAU1_000149 (NagA) [XXG15217.1]
CBM50
  bpuCAU1_000777 [XXG15770.1]
CBM50+CBM50
  bpuCAU1_000265 [XXG15319.1]
CBM50+CBM50+CBM50+CBM50+CBM50
  bpuCAU1_000635 [XXG15646.1]

Name of this entry: Borrelia puertoricensis CAU1.